# RNA biosynthesis > RNA polymerase II-dependent transcription > transcription co-activation > MEDIATOR complex > regulatory kinase module

Organism: Fragaria vesca
Source: MapMan bin assignment (PLAZA 5.0)

RNA biosynthesis > RNA polymerase II-dependent transcription > transcription co-activation > MEDIATOR complex > regulatory kinase module > component MED12 (1):
- FvH4_7g14270

RNA biosynthesis > RNA polymerase II-dependent transcription > transcription co-activation > MEDIATOR complex > regulatory kinase module > component MED13 (1):
FvH4_3g45550

RNA biosynthesis > RNA polymerase II-dependent transcription > transcription co-activation > MEDIATOR complex > regulatory kinase module > component CDK8 (1):
- FvH4_1g25340

RNA biosynthesis > RNA polymerase II-dependent transcription > transcription co-activation > MEDIATOR complex > regulatory kinase module > component CycC (1):
- FvH4_2g18390

Identifier: 15.3.4.4.4
Parent bin: RNA biosynthesis > RNA polymerase II-dependent transcription > transcription co-activation > MEDIATOR complex
Child terms with annotated genes: RNA biosynthesis > RNA polymerase II-dependent transcription > transcription co-activation > MEDIATOR complex > regulatory kinase module > component MED12 (1); RNA biosynthesis > RNA polymerase II-dependent transcription > transcription co-activation > MEDIATOR complex > regulatory kinase module > component MED13 (1); RNA biosynthesis > RNA polymerase II-dependent transcription > transcription co-activation > MEDIATOR complex > regulatory kinase module > component CDK8 (1); RNA biosynthesis > RNA polymerase II-dependent transcription > transcription co-activation > MEDIATOR complex > regulatory kinase module > component CycC (1)
